IMP biosynthesis via de novo pathway in Pipra filicauda

Class: Purine metabolism. Proteins placed by automatic annotation (unreviewed entries).

Sub-pathway: 5-amino-1-(5-phospho-D-ribosyl)imidazole from N(2)-formyl-N(1)-(5-phospho-D-ribosyl)glycinamide
Step 2 of 2: phosphoribosylformylglycinamidine cyclo-ligase (EC 6.3.3.1); phosphoribosylamine--glycine ligase (EC 6.3.4.13); phosphoribosylglycinamide formyltransferase 1 (EC 2.1.2.2). Genes: GART (A0A7R5KRZ8)
  2-formamido-N(1)-(5-O-phospho-beta-D-ribosyl)acetamidine + ATP = 5-amino-1-(5-phospho-beta-D-ribosyl)imidazole + ADP + phosphate + H(+) [RHEA:23032]
  5-phospho-beta-D-ribosylamine + glycine + ATP = N(1)-(5-phospho-beta-D-ribosyl)glycinamide + ADP + phosphate + H(+) [RHEA:17453]
  N(1)-(5-phospho-beta-D-ribosyl)glycinamide + (6R)-10-formyltetrahydrofolate = N(2)-formyl-N(1)-(5-phospho-beta-D-ribosyl)glycinamide + (6S)-5,6,7,8-tetrahydrofolate + H(+) [RHEA:15053]

Sub-pathway: 5-amino-1-(5-phospho-D-ribosyl)imidazole-4-carboxamide from 5-amino-1-(5-phospho-D-ribosyl)imidazole-4-carboxylate
Step 2 of 2: adenylosuccinate lyase (EC 4.3.2.2). Genes: ADSL (A0A6J2GTL9)
  N(6)-(1,2-dicarboxyethyl)-AMP = fumarate + AMP [RHEA:16853]
  (2S)-2-[5-amino-1-(5-phospho-beta-D-ribosyl)imidazole-4-carboxamido]succinate = 5-amino-1-(5-phospho-beta-D-ribosyl)imidazole-4-carboxamide + fumarate [RHEA:23920]

Sub-pathway: IMP from 5-formamido-1-(5-phospho-D-ribosyl)imidazole-4-carboxamide
Step 1 of 1: IMP cyclohydrolase (EC 3.5.4.10); phosphoribosylaminoimidazolecarboxamide formyltransferase (EC 2.1.2.3). Genes: ATIC (A0A6J2HUE0)
  IMP + H2O = 5-formamido-1-(5-phospho-D-ribosyl)imidazole-4-carboxamide [RHEA:18445]
  (6R)-10-formyltetrahydrofolate + 5-amino-1-(5-phospho-beta-D-ribosyl)imidazole-4-carboxamide = 5-formamido-1-(5-phospho-D-ribosyl)imidazole-4-carboxamide + (6S)-5,6,7,8-tetrahydrofolate [RHEA:22192]
  10-formyldihydrofolate + 5-amino-1-(5-phospho-beta-D-ribosyl)imidazole-4-carboxamide = 5-formamido-1-(5-phospho-D-ribosyl)imidazole-4-carboxamide + 7,8-dihydrofolate [RHEA:59144]

Sub-pathway: N(1)-(5-phospho-D-ribosyl)glycinamide from 5-phospho-alpha-D-ribose 1-diphosphate
Step 1 of 2: amidophosphoribosyltransferase (EC 2.4.2.14). Genes: PPAT (A0A6J2HWD8)
  5-phospho-beta-D-ribosylamine + L-glutamate + diphosphate = 5-phospho-alpha-D-ribose 1-diphosphate + L-glutamine + H2O [RHEA:14905]

Not placed at a step:
Other members. Genes: LOC113995639 (A0A6J2HV85), LOC113983867 (A0A7R5KS16)
